Organism: Pseudoselenomonas caprae. Proteins placed by automatic annotation (unreviewed entries).

Sub-pathway: D-glyceraldehyde 3-phosphate and glycerone phosphate from D-glucose
Step 1 of 4: hexokinase (EC 2.7.1.1). Genes: FZ041_09150 (A0A5D6WI76)
  D-fructose + ATP = D-fructose 6-phosphate + ADP + H(+) [RHEA:16125]
Step 2 of 4: glucose-6-phosphate isomerase (EC 5.3.1.9). Genes: pgi (FZ041_09975, A0A5D6WIM3)
  alpha-D-glucose 6-phosphate = beta-D-fructose 6-phosphate [RHEA:11816]
Step 3 of 4: diphosphate--fructose-6-phosphate 1-phosphotransferase (EC 2.7.1.90). Genes: pfp (FZ041_09540, A0A5D6WHM6)
  beta-D-fructose 6-phosphate + diphosphate = beta-D-fructose 1,6-bisphosphate + phosphate + H(+) [RHEA:13613]
Step 3 of 4: 6-phosphofructokinase (EC 2.7.1.11). Genes: pfkA (FZ041_09105, A0A5D6WL65), pfkA (FZ041_05920, A0A5D6WSI6)
  beta-D-fructose 6-phosphate + ATP = beta-D-fructose 1,6-bisphosphate + ADP + H(+) [RHEA:16109]

Sub-pathway: D-glyceraldehyde 3-phosphate from glycerone phosphate
Step 1 of 1: triose-phosphate isomerase (EC 5.3.1.1). Genes: tpiA (FZ041_00390, A0A5D6WXM2)
  D-glyceraldehyde 3-phosphate = dihydroxyacetone phosphate [RHEA:18585]

Sub-pathway: pyruvate from D-glyceraldehyde 3-phosphate
Step 2 of 5: phosphoglycerate kinase (EC 2.7.2.3). Genes: pgk (FZ041_00385, A0A5D6WSU4)
  (2R)-3-phosphoglycerate + ATP = (2R)-3-phospho-glyceroyl phosphate + ADP [RHEA:14801]
Step 3 of 5: phosphoglycerate mutase (2,3-diphosphoglycerate-dependent) (EC 5.4.2.11); phosphoglycerate mutase (2,3-diphosphoglycerate-independent) (EC 5.4.2.12). Genes: gpmI (FZ041_00395, A0A5D6WUS0)
  (2R)-2-phosphoglycerate = (2R)-3-phosphoglycerate [RHEA:15901]
Step 4 of 5: phosphopyruvate hydratase (EC 4.2.1.11). Genes: eno (FZ041_08045, A0A5D6WM69)
  (2R)-2-phosphoglycerate = phosphoenolpyruvate + H2O [RHEA:10164]
Step 5 of 5: pyruvate kinase (EC 2.7.1.40). Genes: pyk (FZ041_08985, A0A5D6WJR5)
  pyruvate + ATP = phosphoenolpyruvate + ADP + H(+) [RHEA:18157]

Pathway: glycolysis (carbohydrate degradation) in Pseudoselenomonas caprae.
